Photosynthesis > calvin cycle > NADPH-dependent malate dehydrogenase
Utricularia gibba, MapMan bin assignment (PLAZA 5.0)

Identifier: 1.2.12
Parent bin: Photosynthesis > calvin cycle

Genes assigned to this bin (1):
- unitig_26.g9462
